MapMan bin: Cell division > mitochondrion/peroxisome binary fission > mitochondrion fission
Species: Zea mays
Database: MapMan bin assignment (MapMan store resource 537)
Identifier: 13.6.5
Parent bin: Cell division > mitochondrion/peroxisome binary fission
Child terms with annotated genes: Cell division > mitochondrion/peroxisome binary fission > mitochondrion fission > mitochondrial fission factor (NETWORK/ELM1) (8); Cell division > mitochondrion/peroxisome binary fission > mitochondrion fission > regulatory protein (FRIENDLY) (2)

Cell division > mitochondrion/peroxisome binary fission > mitochondrion fission > mitochondrial fission factor (NETWORK/ELM1) (8):
- Zm00001d042069
- Zm00001d011714
- Zm00001d010268
- Zm00001d033117
- Zm00001d031702
- Zm00001d050660
- Zm00001d041686
- Zm00001d017980

Cell division > mitochondrion/peroxisome binary fission > mitochondrion fission > regulatory protein (FRIENDLY) (2):
- LOC100381905 (uncharacterized LOC100381905)
- LOC103653997 (clustered mitochondria protein)
